EMBL GEMs Thermomonas hydrothermalis DSM 14834: Purine and Pyrimidine Biosynthesis
Organism: Thermomonas hydrothermalis DSM 14834
20 reactions and 20 genes.
The model file names no subsystems; reactions are grouped by the subsystem or pathway that their identifiers have in BiGG, VMH, KEGG or MetaCyc, so a group may be only a fragment of its pathway.

1. Adenylosuccinate synthase, EC 6.3.4.4
   L-Aspartate + GTP + IMP → N6-(1,2-Dicarboxyethyl)-AMP + GDP + 2 H+ + Phosphate  (cytosol)
   Genes: WP_072754667.1

2. Adenylsuccinate lyase, EC 4.3.2.2
   N6-(1,2-Dicarboxyethyl)-AMP ⇌ AMP + Fumarate  (cytosol)
   Genes: WP_072754948.1

3. Adenylosuccinate lyase, EC 4.3.2.2
   (S)-2-[5-Amino-1-(5-phospho-D-ribosyl)imidazole-4-carboxamido]succinate ⇌ 5-Amino-1-(5-Phospho-D-ribosyl)imidazole-4-carboxamide + Fumarate  (cytosol)
   Genes: WP_072754948.1

4. Phosphoribosylaminoimidazolecarboxamide formyltransferase, EC 2.1.2.3
   10-Formyltetrahydrofolate + 5-Amino-1-(5-Phospho-D-ribosyl)imidazole-4-carboxamide ⇌ 5-Formamido-1-(5-phospho-D-ribosyl)imidazole-4-carboxamide + 5,6,7,8-Tetrahydrofolate  (cytosol)
   Genes: WP_072755605.1

5. IMP cyclohydrolase, EC 3.5.4.10
   H2O + IMP ⇌ 5-Formamido-1-(5-phospho-D-ribosyl)imidazole-4-carboxamide  (cytosol)
   Genes: WP_072755605.1

6. Phosphoribosylglycinamide formyltransferase, EC 2.1.2.2
   10-Formyltetrahydrofolate + N1-(5-Phospho-D-ribosyl)glycinamide ⇌ N2-Formyl-N1-(5-phospho-D-ribosyl)glycinamide + H+ + 5,6,7,8-Tetrahydrofolate  (cytosol)
   Genes: WP_072754631.1

7. Phosphoribosylformylglycinamidine synthase, EC 6.3.5.3
   ATP + N2-Formyl-N1-(5-phospho-D-ribosyl)glycinamide + L-Glutamine + H2O → ADP + 2-(Formamido)-N1-(5-phospho-D-ribosyl)acetamidine + L-Glutamate + H+ + Phosphate  (cytosol)
   Genes: WP_072755634.1

8. Phosphoribosylaminoimidazole synthase, EC 6.3.3.1
   ATP + 2-(Formamido)-N1-(5-phospho-D-ribosyl)acetamidine → ADP + 5-amino-1-(5-phospho-D-ribosyl)imidazole + 2 H+ + Phosphate  (cytosol)
   Genes: WP_084602275.1

9. Aspartate carbamoyltransferase, EC 2.1.3.2
   L-Aspartate + Carbamoyl phosphate → N-Carbamoyl-L-aspartate + H+ + Phosphate  (cytosol)
   Genes: WP_072755842.1

10. Dihydroorotase, EC 3.5.2.3
   (S)-Dihydroorotate + H2O ⇌ N-Carbamoyl-L-aspartate + H+  (cytosol)
   Genes: WP_072755748.1 or WP_072756244.1

11. CTP synthase (glutamine), EC 6.3.4.2
   ATP + L-Glutamine + H2O + UTP → ADP + CTP + L-Glutamate + 2 H+ + Phosphate  (cytosol)
   Genes: WP_072754620.1

12. Dihydoorotic acid dehydrogenase  irreversible, EC 1.3.99.11
   (S)-Dihydroorotate + O2 → Hydrogen peroxide + Orotate  (cytosol)
   Genes: WP_072756107.1

13. Orotate phosphoribosyltransferase, EC 2.4.2.10
   Orotidine 5'-phosphate + Diphosphate ⇌ Orotate + 5-Phospho-alpha-D-ribose 1-diphosphate  (cytosol)
   Genes: WP_072755795.1

14. Glutamine phosphoribosyldiphosphate amidotransferase, EC 2.4.2.14
   L-Glutamine + H2O + 5-Phospho-alpha-D-ribose 1-diphosphate → L-Glutamate + Diphosphate + 5-Phospho-beta-D-ribosylamine  (cytosol)
   Genes: WP_072755323.1

15. Phosphoribosylglycinamide synthase, EC 6.3.4.13
   ATP + Glycine + 5-Phospho-beta-D-ribosylamine ⇌ ADP + N1-(5-Phospho-D-ribosyl)glycinamide + H+ + Phosphate  (cytosol)
   Genes: WP_072755607.1

16. IMP dehydrogenase, EC 1.1.1.205
   H2O + IMP + NAD+ → H+ + NADH + Xanthosine 5'-phosphate  (cytosol)
   Genes: WP_072755547.1 or WP_072755911.1

17. GMP synthase, EC 6.3.5.2
   ATP + Ammonium + Xanthosine 5'-phosphate → AMP + GMP + 2 H+ + Diphosphate  (cytosol)
   Genes: WP_072755128.1

18. GMP synthase, EC 6.3.5.2
   ATP + L-Glutamine + H2O + Xanthosine 5'-phosphate → AMP + L-Glutamate + GMP + 2 H+ + Diphosphate  (cytosol)
   Genes: WP_072755128.1 or WP_072755881.1

19. Orotidine-5'-phosphate decarboxylase, EC 4.1.1.23
   H+ + Orotidine 5'-phosphate → CO2 + UMP  (cytosol)
   Genes: WP_072754765.1

20. Phosphoribosylaminoimidazolesuccinocarboxamide synthase, EC 6.3.2.6
   5-amino-1-(5-phospho-D-ribosyl)imidazole-4-carboxylate + L-Aspartate + ATP → (S)-2-[5-Amino-1-(5-phospho-D-ribosyl)imidazole-4-carboxamido]succinate + ADP + H+ + Phosphate  (cytosol)
   Genes: WP_072754987.1

Genes: WP_072754948.1, WP_072754667.1, WP_072755605.1, WP_072755842.1, WP_072754620.1, WP_072756107.1, WP_072755748.1, WP_072756244.1, WP_072754631.1, WP_072755323.1, WP_072755128.1, WP_072755881.1, WP_072755547.1, WP_072755911.1, WP_072754765.1, WP_072755795.1, WP_072755607.1, WP_084602275.1, WP_072754987.1, WP_072755634.1